Glycerolipid metabolism in unclassified Lachnospiraceae (metagenomic species pangenome msp_0758)
Subsystem of Gut microbiome atlas model msp_0758, a genome-scale metabolic model of unclassified Lachnospiraceae (metagenomic species pangenome msp_0758). It holds 14 reactions.
The model file names no subsystems; reactions are grouped by the subsystem or pathway that their identifiers have in BiGG, VMH, KEGG or MetaCyc, so a group may be only a fragment of its pathway.

reaction | equation | compartment | EC | gene rule | PMID
rxn00744: ATP:glycerone phosphotransferase | ATP + Glycerone → ADP + Glycerone-phosphate | cytosol | 2.7.1.29 | - | -
rxn00763: Glycerol:NAD+ oxidoreductase | NADH + H+ + D-Glyceraldehyde → NAD + Glycerol | cytosol | 1.1.1.1, 1.1.1.2, 1.1.1.21, 1.1.1.72 | - | -
rxn00615: ATP:glycerol 3-phosphotransferase | ATP + Glycerol → ADP + Glycerol-3-phosphate | cytosol | 2.7.1.30 | - | -
rxn05901: acyl-CoA:sn-glycerol-3-phosphate 1-O-acyltransferase | Glycerol-3-phosphate + Acyl-CoA → CoA + 1-Acyl-sn-glycerol 3-phosphate | cytosol | 2.3.1.15 | - | -
rxn06140: 1-acylglycerol-3-phosphate O-acyltransferase | 1-Acyl-sn-glycerol 3-phosphate + Acyl-CoA → CoA + 1,2-diacyl-sn-glycerol 3-phosphate | cytosol | 2.3.1.51 | - | -
rxn00765: Glycerol:NADP+ oxidoreductase | NADPH + H+ + D-Glyceraldehyde → NADP + Glycerol | cytosol | 1.1.1.1, 1.1.1.2, 1.1.1.21, 1.1.1.72 | - | -
rxn00983: Glycerol-ester acylhydrolase | H2O + Glyceride → Carboxylic acid + H+ + Glycerol | cytosol | 3.1.1.23, 3.1.1.79 | - | -
rxn01286: D-Glyceraldehyde:NAD+ oxidoreductase | H2O + NAD + D-Glyceraldehyde → NADH + 2 H+ + Glycerate | cytosol | 1.2.1.3 | - | -
rxn02235: propane-1,3-diol:NAD+ 1-oxidoreductase | NADH + H+ + 3-Hydroxypropanal → NAD + 1,3-Propanediol | cytosol | 1.1.1.202 | - | -
rxn11609: Digalactosyl-diacylglycerol galactohydrolase | H2O + DGDG → Galactose + MGDG | cytosol | 3.2.1.22 | - | -
rxn06139: ATP:1,2-diacylglycerol 3-phosphotransferase | ATP + 1,2-Diacyl-sn-glycerol → ADP + 1,2-diacyl-sn-glycerol 3-phosphate | cytosol | 2.7.1.107 | - | -
rxn06219: UDPglucose:1,2-diacylglycerol 3-D-glucosyltransferase | UDP-glucose + 1,2-Diacyl-sn-glycerol ⇌ UDP + Glcbeta1->3acyl2Gro | cytosol | 2.4.1.157 | - | -
rxn06671: Diglucosyl diacylglycerol synthase | UDP-glucose + Glcbeta1->3acyl2Gro ⇌ UDP + Diglucosyl-diacylglycerol | cytosol | 2.4.1.- | - | -
rxn06850: Phosphatidylglycerol:membrane-derived-oligosaccharide-D-glucose | Phosphatidylglycerol + Diglucosyl-diacylglycerol ⇌ 1,2-Diacyl-sn-glycerol + Glycerophosphoglycoglycerolipid | cytosol | 2.7.8.20 | - | -